# External stimuli response > salinity > SOS (Salt Overly Sensitive) signalling pathway > SOS3-SOS2 signalling > calcium-dependent SOS2 activator (SOS3)

Organism: Erigeron canadensis
Source: MapMan bin assignment (PLAZA 5.0)

Genes assigned to this bin (2):
- ECA238G0393
- ECA233G6259

Identifier: 26.6.1.1.1
Parent bin: External stimuli response > salinity > SOS (Salt Overly Sensitive) signalling pathway > SOS3-SOS2 signalling
